Pathway: Hippo signaling pathway - fly - Diabrotica virgifera virgifera (western corn rootworm)
KEGG pathway dvv04391
Organism: Diabrotica virgifera virgifera (western corn rootworm) (Eukaryotes > Animals > Insects > Coleoptera)
The steps and any description are KEGG's general ones. This genome's genes are matched to them by orthology.
Class: Environmental Information Processing > Signal transduction

Hippo signaling is an evolutionarily conserved signaling pathway that controls organ size during development from flies to humans. The core of the drosophila pathway is a kinase cascade consisting of four proteins including Hippo, Salvador, Warts and Mats. Upon activation by stimuli such as high cell density in cell culture, the Hippo pathway kinase cascade phosphorylates and inhibits the transcriptional co-activator Yorkie, thereby promoting cell apoptosis and restricting organ size overgrowth. When the Hippo pathway is inactivated, Yorkie translocates into the nucleus to bind to transcriptional factors to promote cell growth and proliferation.

## Interactions and regulation (reference wiring, genes placed by orthology)
* Key: -> activation, -| inhibition, => induced expression, =| repressed expression, --- binding, -+- dissociation, ..> indirect effect, -/- lost interaction, ... state change.
* fj -| ds
* ds --- ft
* ft -| dachs (indirect effect)
* ft -> ex
* dachs -| wts
* wts -| 114332535 [YAP1]/126880078 [YAP1] (phosphorylation)
* ex --- Mer
* ex -> 114328228 [STK3]/114332539 [STK3]
* Mer --- kibra
* Mer -> sav
* kibra -> sav
* 114328228 [STK3]/114332539 [STK3] -> wts; mats (phosphorylation)
* ed --- ed
* ed --- 114329115 [ACTB_G1] group (114329115 [ACTB_G1], 114332426 [ACTB_G1], 114332427 [ACTB_G1], 126891956 [ACTB_G1])
* 114329115 [ACTB_G1] group -| wts (indirect effect)
* 114326414 [CSNK1E] -> ft (phosphorylation)
* lft -> ft
* l(2)gl -| aPKC
* aPKC -> Rassf (indirect effect)
* Rassf -| 114328228 [STK3]/114332539 [STK3]
* egr -> wgn
* wgn -> bsk (indirect effect)
* bsk -| wts (indirect effect)
* Gug --- ft
* 114324612 [ZDHHC14_18] -> dachs (indirect effect)
* fj -> ft
* the complex of 114332535 [YAP1]/126880078 [YAP1] + scalloped => 114339334 [CCNE]; 114331443 [MYC]; ex; kibra; fj; crb; dally; wg; 114329229 [KRN]
* crb --- crb
* crb -> ex
* jub -| sav; wts
* l(2)gl -| 114332535 [YAP1]/126880078 [YAP1] (indirect effect)
* the complex of hth + 114332535 [YAP1]/126880078 [YAP1] => 114331443 [MYC]

## Genes
* lft (114333930): protein limb expression 1 homolog [K16673]
* fj (114331832): extracellular serine/threonine protein kinase four-jointed [K16674]
* ds (114327284): protein dachsous [K16507]
* ft (114342329): cadherin-related tumor suppressor [K16669]
* 114326414: casein kinase I isoform X1 [K08960; EC 2.7.11.1]
* Gug (114328098): arginine-glutamic acid dipeptide repeats protein isoform X1 [K05628]
* 114324612: palmitoyltransferase app isoform X1 [K16675; EC 2.3.1.225]
* 114326204: thyroid receptor-interacting protein 6 isoform X1 [K16676]
* dachs (114331603): unconventional myosin-IXAa isoform X1 [K16677]
* l(2)gl (114326415): lethal(2) giant larvae protein isoform X1 [K06094]
* aPKC (114331454): atypical protein kinase C isoform X1 [K06069; EC 2.7.11.13]
* Rassf (114328253): uncharacterized protein LOC114328253 [K09851]
* mts (114342112): serine/threonine-protein phosphatase 2A catalytic subunit beta isoform [K04382; EC 3.1.3.16]
* 114332428: serine/threonine-protein phosphatase 2A 65 kDa regulatory subunit A alpha isoform [K03456]
* Pp2A-29B (114337178): serine/threonine-protein phosphatase 2A 65 kDa regulatory subunit A alpha isoform isoform X1 [K03456]
* tws (114330618): protein phosphatase PP2A 55 kDa regulatory subunit isoform X1 [K04354]
* egr (126878529): protein eiger isoform X1 [K16678]
* wgn (114332026): tumor necrosis factor receptor superfamily member wengen [K16679]
* bsk (114332949): stress-activated protein kinase JNK isoform X1 [K04440; EC 2.7.11.24]
* ed (126886691): muscle M-line assembly protein unc-89 [K16680]
* 114329115: uncharacterized protein LOC114329115 [K05692]
* 114332426: actin-5C [K05692]
* 114332427: actin, cytoplasmic A3a [K05692]
* 126891956: actin, muscle [K05692]
* crb (114344625): protein crumbs [K16681]
* baz (114337868): partitioning defective 3 homolog B isoform X1 [K04237]
* par-6 (126887165): partitioning defective protein 6 [K06093]
* sdt (126885685): protein PALS1 isoform X1 [K06091]
* 114325302: patj homolog isoform X1 [K06095]
* jub (126887106): LIM domain-containing protein jub isoform X1 [K16682]
* 126880627: protein lap4-like isoform X1 [K16175]
* dlg1 (114338023): disks large 1 tumor suppressor protein isoform X1 [K12076]
* Dlg5 (126884803): disks large homolog 5 isoform X1 [K24050]
* ex (114333031): protein expanded [K16683]
* Mer (126880536): merlin [K16684]
* kibra (114327550): protein kibra isoform X1 [K16685]
* 114328228: serine/threonine-protein kinase 3-like [K04412]
* 114332539: serine/threonine-protein kinase 3-like [K04412]
* sav (126880499): protein salvador homolog 1 isoform X1 [K16686]
* wts (126892475): serine/threonine-protein kinase Warts [K08791; EC 2.7.11.1]
* mats (114326110): MOB kinase activator-like 1 [K06685]
* 114332535: transcriptional coactivator YAP1-A-like isoform X1 [K16687]
* 126880078: transcriptional coactivator YAP1-like [K16687]
* 14-3-3zeta (126893232): 14-3-3 protein zeta isoform X1 [K16197]
* 14-3-3epsilon (114329348): 14-3-3 protein epsilon [K06630]
* Mad (126880580): protein mothers against dpp isoform X1 [K04676]
* scalloped (114328891): transcriptional enhancer factor TEF-1 isoform X1 [K09448]
* hth (114325306): homeobox protein homothorax isoform X3 [K16672]
* 114339334: G1/S-specific cyclin-E1 [K06626]
* 114331443: transcriptional regulator Myc [K04377]
* dally (114340589): division abnormally delayed protein [K02306]
* wg (114337054): protein Wnt-1 [K03209]
* 114329229: uncharacterized protein LOC114329229 isoform X1 [K16691]
